Pathway: Phenylalanine metabolism - Vibrio scophthalmi
KEGG pathway vsc00360
Organism: Vibrio scophthalmi (Prokaryotes > Bacteria > other Gammaproteobacteria > Vibrio)
Projected from a reference pathway through KEGG orthologs, so not all of it need apply to this organism.
Class: Metabolism > Amino acid metabolism

[Reactions]
  Phenylpyruvate <=> L-Phenylalanine. L-Phenylalanine + 2-Oxoglutarate <=> Phenylpyruvate + L-Glutamate (R00694, EC 2.6.1.1, 2.6.1.57, 2.6.1.9). Catalysed by aspartate aminotransferase: VSVS12_03832; histidinol-phosphate aminotransferase: hisC (VSVS12_02062); aromatic-amino-acid transaminase: aspC (VSVS12_01914).
  Phenylpyruvate => 2-Hydroxyphenylacetate. Phenylpyruvate + Oxygen <=> 2-Hydroxyphenylacetate + CO2 (R01372, EC 1.13.11.27). Catalysed by 4-hydroxyphenylpyruvate dioxygenase: hppD (VSVS12_01565).
  2-Phenylacetamide => Phenylacetic acid. 2-Phenylacetamide + H2O <=> Phenylacetic acid + Ammonia (R02540, EC 3.5.1.4). Catalysed by amidase: amiE (VSVS12_01496).
  L-Phenylalanine => N-Acetyl-L-phenylalanine. Acetyl-CoA + L-Phenylalanine <=> CoA + N-Acetyl-L-phenylalanine (R00693, EC 2.3.1.53). Catalysed by L-phenylalanine/L-methionine N-acetyltransferase: yhhY (VSVS12_03019).
  L-Phenylalanine => 2-Phenylacetamide. L-Phenylalanine + Oxygen <=> 2-Phenylacetamide + CO2 (R00698, EC 1.11.1.21). Catalysed by catalase-peroxidase: katG (VSVS12_03972).
  L-Phenylalanine => L-Tyrosine. Tetrahydrobiopterin + L-Phenylalanine + Oxygen <=> Dihydrobiopterin + L-Tyrosine + H2O (R01795, EC 1.14.16.1). Catalysed by phenylalanine-4-hydroxylase: phhA (VSVS12_03581).
